# DNA replication - Thermoclostridium stercorarium subsp. stercorarium DSM 8532
KEGG pathway csd03030
Organism: Thermoclostridium stercorarium subsp. stercorarium DSM 8532 (Prokaryotes > Bacteria > Clostridia > Thermoclostridium)
Genes are placed on KEGG's reference pathway by orthology. The organism may not use every step.
Class: Genetic Information Processing > Replication and repair

Genes:
- Clst_1439: DNA polymerase-3 catalytic subunit [K02337; EC 2.7.7.7]
- Clst_0636: DNA polymerase-3 alpha subunit [K03763; EC 2.7.7.7]
- Clst_2277: DNA polymerase-3 gamma-tau subunit [K02343; EC 2.7.7.7]
- Clst_1194: DNA polymerase-3 gamma-tau subunit [K02341; EC 2.7.7.7]
- Clst_1991: DNA polymerase-3 gamma subunit [K02340; EC 2.7.7.7]
- Clst_0002: DNA polymerase-3 beta subunit [K02338; EC 2.7.7.7]
- Clst_2590: DNA helicase [K02314; EC 5.6.2.3]
- Clst_1329: DNA primase [K02316; EC 2.7.7.101]
- Clst_0119: DNA-binding protein [K03111]
- Clst_1422: ribonuclease [K03469; EC 3.1.26.4]
- Clst_1979: ribonuclease H2 [K03470; EC 3.1.26.4]
- Clst_0924: DNA polymerase-1 [K02335; EC 2.7.7.7]
- Clst_0516: DNA ligase [K01972; EC 6.5.1.2]
